One subsystem of Gut microbiome atlas model msp_0887, a genome-scale metabolic model of unclassified Lachnospiraceae (metagenomic species pangenome msp_0887): 3 reactions.
The model file names no subsystems; reactions are grouped by the subsystem or pathway that their identifiers have in BiGG, VMH, KEGG or MetaCyc, so a group may be only a fragment of its pathway.

1. L-Lysine carboxy-lyase, EC 4.1.1.18
   L-Lysine + H+ => CO2 + Cadaverine  (cytosol)

2. 4-Trimethylammoniobutanal:NAD+ 1-oxidoreductase, EC 1.2.1.3, 1.2.1.47
   H2O + NAD + 4-Trimethylammoniobutanal => NADH + 2 H+ + gamma-butyrobetaine  (cytosol)

3. 5,10-Methylenetetrahydrofolate:glycine hydroxymethyltransferase, EC 2.1.2.1, 4.1.2.-
   Glycine + 4-Trimethylammoniobutanal <=> 3-Hydroxy-N6,N6,N6-trimethyl-L-lysine  (cytosol)

Subsystem: Lysine degradation